A KEGG organism pathway
Organism: Actinoplanes oblitus (Prokaryotes > Bacteria > Actinomycetota > Actinoplanes)
Genes are placed on KEGG's reference pathway by orthology. The organism may not use every step.
Only part of this genome's gene assignments is listed here.

Reaction sequence 1:
1) L-Aspartate => 4-Phospho-L-aspartate. ATP + L-Aspartate <=> ADP + 4-Phospho-L-aspartate (R00480, EC 2.7.2.4). Catalysed by aspartate kinase: ACTOB_008462.
2) 4-Phospho-L-aspartate => L-Aspartate 4-semialdehyde. L-Aspartate 4-semialdehyde + Orthophosphate + NADP+ <=> 4-Phospho-L-aspartate + NADPH + H+ (R02291, EC 1.2.1.11). Catalysed by aspartate-semialdehyde dehydrogenase: ACTOB_001521, ACTOB_008461.
3) L-Aspartate 4-semialdehyde <=> L-Homoserine. L-Homoserine + NAD+ <=> L-Aspartate 4-semialdehyde + NADH + H+ (R01773, EC 1.1.1.3). Catalysed by homoserine dehydrogenase: ACTOB_007759. Alternatively: L-Homoserine + NADP+ <=> L-Aspartate 4-semialdehyde + NADPH + H+ (R01775, EC 1.1.1.3). Catalysed by homoserine dehydrogenase: ACTOB_007759.
4) L-Homoserine => O-Phospho-L-homoserine. ATP + L-Homoserine <=> ADP + O-Phospho-L-homoserine (R01771, EC 2.7.1.39). Catalysed by homoserine kinase: thrB (ACTOB_007753).
5) O-Phospho-L-homoserine => L-Threonine. O-Phospho-L-homoserine + H2O <=> L-Threonine + Orthophosphate (R01466, EC 4.2.3.1). Catalysed by threonine synthase: thrC (ACTOB_007757), thrC (ACTOB_008325).

Reaction sequence 2:
1) Glycine + Lipoylprotein <=> [Protein]-S8-aminomethyldihydrolipoyllysine + CO2 (R03425, EC 1.4.4.2). Catalysed by glycine cleavage system P protein (glycine dehydrogenase): gcvP (ACTOB_005236).
2) [Protein]-S8-aminomethyldihydrolipoyllysine + Tetrahydrofolate <=> Dihydrolipoylprotein + 5,10-Methylenetetrahydrofolate + Ammonia (R04125, EC 2.1.2.10). Catalysed by glycine cleavage system T protein (aminomethyltransferase): gcvT (ACTOB_001591), gcvT (ACTOB_005335).
3) Dihydrolipoylprotein => Lipoylprotein. Dihydrolipoylprotein + NAD+ <=> Lipoylprotein + NADH + H+ (R03815, EC 1.8.1.4). Catalysed by dihydrolipoyl dehydrogenase: lpdA (ACTOB_001588), lpdA (ACTOB_002059).
4) From the substrate of step 2: Glycine + Tetrahydrofolate => Ammonia + 5,10-Methylenetetrahydrofolate. Glycine + Tetrahydrofolate + NAD+ <=> 5,10-Methylenetetrahydrofolate + Ammonia + CO2 + NADH + H+ (R01221, EC 1.4.1.27). Catalysed by glycine cleavage system P protein (glycine dehydrogenase): gcvP; dihydrolipoyl dehydrogenase: lpdA; glycine cleavage system T protein (aminomethyltransferase): gcvT; glycine cleavage system H protein: gcvH (ACTOB_005334), gcvH (ACTOB_005608).

Reaction sequence 3:
1) L-Serine + L-Homocysteine => L-Cystathionine. L-Serine + L-Homocysteine <=> L-Cystathionine + H2O (R01290, EC 4.2.1.22). Catalysed by cystathionine beta-synthase: ACTOB_000788.
2) L-Cystathionine <=> L-Cysteine. L-Cystathionine + H2O <=> L-Cysteine + Ammonia + 2-Oxobutanoate (R01001, EC 4.4.1.1). Catalysed by cystathionine gamma-lyase: ACTOB_007618.

Reaction sequence 4 (genes listed for only part of it):
1) 3-Phospho-D-glycerate <=> 3-Phosphonooxypyruvate. 3-Phospho-D-glycerate + NAD+ <=> 3-Phosphonooxypyruvate + NADH + H+ (R01513, EC 1.1.1.95). Catalysed by D-3-phosphoglycerate dehydrogenase / 2-oxoglutarate reductase: serA (ACTOB_001103), serA (ACTOB_007649).
2) 3-Phosphonooxypyruvate <=> O-Phospho-L-serine. O-Phospho-L-serine + 2-Oxoglutarate <=> 3-Phosphonooxypyruvate + L-Glutamate (R04173, EC 2.6.1.52). Catalysed by phosphoserine aminotransferase: serC (ACTOB_000338).
3) O-Phospho-L-serine => L-Serine. Reaction R00582.

Further reactions:
* Glycine <=> L-Serine. 5,10-Methylenetetrahydrofolate + Glycine + H2O <=> Tetrahydrofolate + L-Serine (R00945, EC 2.1.2.1). Catalysed by glycine hydroxymethyltransferase: ACTOB_000419, glyA (ACTOB_007736).
* L-Serine => Pyruvate. L-Serine <=> Pyruvate + Ammonia (R00220, EC 4.3.1.17, 4.3.1.19). Catalysed by L-serine dehydratase: ACTOB_005333; threonine dehydratase: ilvA (ACTOB_000804), ACTOB_001517.
* Betaine aldehyde => Betaine. Betaine aldehyde + NAD+ + H2O <=> Betaine + NADH + 2 H+ (R02565, EC 1.2.1.8). Catalysed by betaine-aldehyde dehydrogenase: ACTOB_002470, ACTOB_002482.
* Betaine aldehyde => Betaine. Betaine aldehyde + NADP+ + H2O <=> Betaine + NADPH + 2 H+ (R02566, EC 1.2.1.8). Catalysed by betaine-aldehyde dehydrogenase: ACTOB_002470, ACTOB_002482.
* L-2,4-Diaminobutanoate => 1,3-Diaminopropane. L-2,4-Diaminobutanoate <=> 1,3-Diaminopropane + CO2 (R07650, EC 4.1.1.86). Catalysed by L-2,4-diaminobutyrate decarboxylase: ACTOB_005074.
* L-Threonine <=> Glycine. L-Threonine <=> Glycine + Acetaldehyde (R00751, EC 4.1.2.48). Catalysed by threonine aldolase: ACTOB_001658.
* Glycine => Glyoxylate. Glycine + H2O + Oxygen <=> Glyoxylate + Ammonia + Hydrogen peroxide (R00366, EC 1.4.3.3). Catalysed by D-amino-acid oxidase: ACTOB_007053, ACTOB_007446.
* Aminoacetone => Methylglyoxal. Aminoacetone + H2O + Oxygen <=> Methylglyoxal + Ammonia + Hydrogen peroxide (R02529, EC 1.4.3.21). Catalysed by primary-amine oxidase: ACTOB_005465.
* Glycine <=> L-Allothreonine. L-Allothreonine <=> Glycine + Acetaldehyde (R06171, EC 4.1.2.48). Catalysed by threonine aldolase: ACTOB_001658.
* L-Threonine => 2-Oxobutanoate. L-Threonine <=> 2-Oxobutanoate + Ammonia (R00996, EC 4.3.1.19). Catalysed by threonine dehydratase: ilvA, ACTOB_001517.
* L-Serine => L-Cysteine. L-Serine + Hydrogen sulfide <=> L-Cysteine + H2O (R00891, EC 4.2.1.22). Catalysed by cystathionine beta-synthase: ACTOB_000788.
* L-Serine => Phosphatidylserine. CDP-diacylglycerol + L-Serine <=> CMP + Phosphatidylserine (R01800, EC 2.7.8.8). Catalysed by CDP-diacylglycerol---serine O-phosphatidyltransferase: ACTOB_000713, ACTOB_005086.
* L-Serine => L-Tryptophan. L-Serine + Indoleglycerol phosphate <=> L-Tryptophan + D-Glyceraldehyde 3-phosphate + H2O (R02722, EC 4.2.1.20). Catalysed by tryptophan synthase alpha chain: trpA (ACTOB_001765); tryptophan synthase beta chain: trpB (ACTOB_001764), trpB (ACTOB_002665).
* D-Glycerate => 2-Phospho-D-glycerate. D-Glycerate + ATP <=> 2-Phospho-D-glycerate + ADP (R08572, EC 2.7.1.165). Catalysed by glycerate 2-kinase: ACTOB_001607.
* 2-Phospho-D-glycerate <=> 3-Phospho-D-glycerate (R01518, EC 5.4.2.11). Catalysed by 2,3-bisphosphoglycerate-dependent phosphoglycerate mutase: ACTOB_004895, ACTOB_008217.

The pathway described above: Glycine, serine and threonine metabolism - Actinoplanes oblitus
KEGG pathway aou00260
Class: Metabolism > Amino acid metabolism

Serine is derived from 3-phospho-D-glycerate, an intermediate of glycolysis, and glycine is derived from serine. Threonine is an essential amino acid, which animals cannot synthesize. In bacteria and plants, threonine is derived from aspartate.

Modules complete in this genome:
* Cysteine biosynthesis, homocysteine + serine => cysteine (M00338)
* Threonine biosynthesis, aspartate => homoserine => threonine (M00018)
* Glycine cleavage system (M00621)
